Organism: Rattus norvegicus (translated from human by orthology)
Evidence: text mining, prediction, high-throughput screens or automatic expansion of pathway diagrams; not curated as such by hand

Text-mined or predicted regulation:
Lmx1b induces transcription of [this gene product] [GEREDB; PMID 11175791]
Tp53 (Cellular tumor antigen p53) induces transcription of [this gene product] [GEREDB, PAZAR, DoRothEA confidence D; PMID 18549324]
Transcription factors without a cited paper, each regulates transcription of [this gene product]: A0A8I5ZMQ8, A6IHU9, Foxa1, Hnf4a, Tfap2c [PAZAR, DoRothEA confidence D]; Otx2 [ReMap, DoRothEA confidence D]; Runx1 [HOCOMOCO, PAZAR, DoRothEA confidence C]

Target: Col4a3
Identifier: F1LRJ1